Organism: Austrofundulus limnaeus. Proteins placed by automatic annotation (unreviewed entries).

Member: 2-methoxy-6-polyprenyl-1,4-benzoquinol methylase (EC 2.1.1.201). Genes: coq5 (A0A2I4BFU4)
  a 2-methoxy-6-(all-trans-polyprenyl)benzene-1,4-diol + S-adenosyl-L-methionine = a 5-methoxy-2-methyl-3-(all-trans-polyprenyl)benzene-1,4-diol + S-adenosyl-L-homocysteine + H(+) [RHEA:28286]
Member: 3-demethylubiquinol 3-O-methyltransferase (EC 2.1.1.64); polyprenyldihydroxybenzoate methyltransferase (EC 2.1.1.114). Genes: coq3 (A0A2I4CFT0)
  a 3-demethylubiquinol + S-adenosyl-L-methionine = a ubiquinol + S-adenosyl-L-homocysteine + H(+) [RHEA:44380]
  a 3-demethylubiquinone + S-adenosyl-L-methionine = a ubiquinone + S-adenosyl-L-homocysteine [RHEA:81215]
  a 3,4-dihydroxy-5-(all-trans-polyprenyl)benzoate + S-adenosyl-L-methionine = a 4-hydroxy-3-methoxy-5-(all-trans-polyprenyl)benzoate + S-adenosyl-L-homocysteine + H(+) [RHEA:44452]
Member: 4-hydroxybenzoate polyprenyltransferase (EC 2.5.1.39). Genes: coq2 (A0A2I4CI76)
  an all-trans-polyprenyl diphosphate + 4-hydroxybenzoate = a 4-hydroxy-3-(all-trans-polyprenyl)benzoate + diphosphate [RHEA:44504]
  all-trans-decaprenyl diphosphate + 4-hydroxybenzoate = 4-hydroxy-3-(all-trans-decaprenyl)benzoate + diphosphate [RHEA:44564]
  all-trans-nonaprenyl diphosphate + 4-hydroxybenzoate = 4-hydroxy-3-(all-trans-nonaprenyl)benzoate + diphosphate [RHEA:17709]
Member: 4-hydroxybenzoate polyprenyltransferase (EC 2.5.1.39). Genes: ubiad1 (A0A2I4BDK7)
  all-trans-decaprenyl diphosphate + 4-hydroxybenzoate = 4-hydroxy-3-(all-trans-decaprenyl)benzoate + diphosphate [RHEA:44564]
  menadiol + (2E,6E,10E)-geranylgeranyl diphosphate = menaquinol-4 + diphosphate [RHEA:74083]
Member: 3-demethoxyubiquinol 3-hydroxylase (EC 1.14.99.60). Genes: coq7 (A0A2I4C1V5)
  a 5-methoxy-2-methyl-3-(all-trans-polyprenyl)benzene-1,4-diol + AH2 + O2 = a 3-demethylubiquinol + A + H2O [RHEA:50908]
Member: 4-hydroxy-3-methoxy-5-polyprenylbenzoate decarboxylase (EC 4.1.1.130). Genes: coq4 (A0A2I4BUN9)
  a 4-hydroxy-3-methoxy-5-(all-trans-polyprenyl)benzoate + H(+) = a 2-methoxy-6-(all-trans-polyprenyl)phenol + CO2 [RHEA:81179]
Member: 4-hydroxy-3-polyprenylbenzoate 5-hydroxylase (EC 1.14.15.45); 2-methoxy-6-polyprenylphenol 4-hydroxylase (EC 1.14.15.46). Genes: coq6 (A0A2I4BL40)
  a 4-hydroxy-3-(all-trans-polyprenyl)benzoate + 2 reduced [2Fe-2S]-[ferredoxin] + O2 + 2 H(+) = a 3,4-dihydroxy-5-(all-trans-polyprenyl)benzoate + 2 oxidized [2Fe-2S]-[ferredoxin] + H2O [RHEA:81195]
  a 2-methoxy-6-(all-trans-polyprenyl)phenol + 2 reduced [2Fe-2S]-[ferredoxin] + O2 + 2 H(+) = a 2-methoxy-6-(all-trans-polyprenyl)benzene-1,4-diol + 2 oxidized [2Fe-2S]-[ferredoxin] + H2O [RHEA:81183]
Other members. Genes: LOC106520011 (A0A2I4BHZ0), coq9 (A0A2I4D9Z5)

Pathway: ubiquinone biosynthesis (cofactor biosynthesis) in Austrofundulus limnaeus.
